Fructose and mannose metabolism - Micromonospora endophytica
KEGG pathway meno00051
Organism: Micromonospora endophytica (Prokaryotes > Bacteria > Actinomycetota > Micromonospora)
Derived from the reference map by orthology, which does not show that the pathway is active here.
Only part of this genome's gene assignments is listed here.
Class: Metabolism > Carbohydrate metabolism

GDP-Man biosynthesis, Fru-6P => GDP-Man (module M01000, complete in this genome)
Step 1: D-Fructose 6-phosphate <=> D-Mannose 6-phosphate. D-Mannose 6-phosphate <=> D-Fructose 6-phosphate (R00772, EC 5.3.1.8). Catalysed by mannose-6-phosphate isomerase: manA_1 (Jiend_10130), manA_2 (Jiend_18640); glucose/mannose-6-phosphate isomerase: Jiend_18660.
Step 2: D-Mannose 6-phosphate <=> D-Mannose 1-phosphate (R01818, EC 5.4.2.8). Catalysed by phosphomannomutase: manB (Jiend_18680), Jiend_20420.
Step 3: D-Mannose 1-phosphate => GDP-mannose. GTP + D-Mannose 1-phosphate <=> Diphosphate + GDP-mannose (R00885, EC 2.7.7.13). Catalysed by mannose-1-phosphate guanylyltransferase: Jiend_19080.

Further reactions
- GDP-mannose => GDP-4-dehydro-6-deoxy-D-mannose. GDP-mannose <=> GDP-4-dehydro-6-deoxy-D-mannose + H2O (R00888, EC 4.2.1.47). Catalysed by GDPmannose 4,6-dehydratase: Jiend_08630.
- D-Fructose 6-phosphate => D-Fructose 1,6-bisphosphate. ATP + D-Fructose 6-phosphate <=> ADP + D-Fructose 1,6-bisphosphate (R00756, EC 2.7.1.11). Catalysed by ATP-dependent phosphofructokinase / diphosphate-dependent phosphofructokinase: pfk (Jiend_45380).
- D-Fructose 1,6-bisphosphate => D-Fructose 6-phosphate. D-Fructose 1,6-bisphosphate + H2O <=> D-Fructose 6-phosphate + Orthophosphate (R00762, EC 3.1.3.11). Catalysed by fructose-1,6-bisphosphatase II: glpX (Jiend_19890).
- D-Fructose 6-phosphate <=> D-Fructose 1,6-bisphosphate. Diphosphate + D-Fructose 6-phosphate <=> Orthophosphate + D-Fructose 1,6-bisphosphate (R00764, EC 2.7.1.90). Catalysed by ATP-dependent phosphofructokinase / diphosphate-dependent phosphofructokinase: pfk.
- D-Fructose 1,6-bisphosphate <=> D-Glyceraldehyde 3-phosphate. D-Fructose 1,6-bisphosphate <=> Glycerone phosphate + D-Glyceraldehyde 3-phosphate (R01068, EC 4.1.2.13). Catalysed by fructose-bisphosphate aldolase, class II: fba3 (Jiend_10110), fba (Jiend_27000).
- D-Fructose 1-phosphate <=> Glycerone phosphate + D-Glyceraldehyde (R02568, EC 4.1.2.13). Catalysed by fructose-bisphosphate aldolase, class II: fba3, fba.
- D-Fructose 1-phosphate => D-Fructose 1,6-bisphosphate. ATP + D-Fructose 1-phosphate <=> ADP + D-Fructose 1,6-bisphosphate (R13203, EC 2.7.1.56). Catalysed by 1-phosphofructokinase: fruK (Jiend_43590).
- 1,4-beta-D-Mannan => D-Mannose. 1,4-beta-D-Mannan + (n-1) H2O <=> n D-Mannose (R01332, EC 3.2.1.78). Catalysed by mannan endo-1,4-beta-mannosidase: Jiend_10560.
- alpha-D-Glucose <=> D-Fructose (R00878, EC 5.3.1.5). Catalysed by xylose isomerase: xylA (Jiend_40160).
- D-Sorbitol => alpha-D-Glucose. D-Sorbitol + Oxygen <=> alpha-D-Glucose + Hydrogen peroxide (R11620, EC 1.1.3.41). Catalysed by alditol oxidase: xyoA (Jiend_43330).
- D-Allose 6-phosphate <=> D-Allulose 6-phosphate (R09030, EC 5.3.1.6). Catalysed by ribose 5-phosphate isomerase B: Jiend_41130.
- L-Fucose => L-Fucono-1,5-lactone. L-Fucose + NAD+ <=> L-Fucono-1,5-lactone + NADH + H+ (R08926, EC 1.1.1.122). Catalysed by D-threo-aldose 1-dehydrogenase: Jiend_03580, Jiend_57480.
- L-Fucono-1,5-lactone => L-Fuconate. L-Fucono-1,5-lactone + H2O <=> L-Fuconate (R10689, EC 3.1.1.120). Catalysed by L-fucono-1,5-lactonase: Jiend_58040.
- L-Fuconate => 2-Dehydro-3-deoxy-L-fuconate. L-Fuconate <=> 2-Dehydro-3-deoxy-L-fuconate + H2O (R03688, EC 4.2.1.68). Catalysed by L-fuconate dehydratase: Jiend_01990, Jiend_58030.

Modules complete in this genome
- GDP-Man biosynthesis, Fru-6P => GDP-Man (M01000)
